Protoporphyrin-IX biosynthesis in Fusarium zealandicum

Class: Porphyrin-containing compound metabolism. Proteins placed by automatic annotation (unreviewed entries).

Sub-pathway: 5-aminolevulinate from glycine
Step 1 of 1: 5-aminolevulinate synthase (EC 2.3.1.37). Genes: FZEAL_171 (A0A8H4UVX1)
  succinyl-CoA + glycine + H(+) = 5-aminolevulinate + CO2 + CoA [RHEA:12921]

Sub-pathway: coproporphyrinogen-III from 5-aminolevulinate
Step 1 of 4: porphobilinogen synthase (EC 4.2.1.24). Genes: FZEAL_6366 (A0A8H4XJJ6)
  2 5-aminolevulinate = porphobilinogen + 2 H2O + H(+) [RHEA:24064]
Step 2 of 4: hydroxymethylbilane synthase (EC 2.5.1.61). Genes: FZEAL_7829 (A0A8H4XI99)
  4 porphobilinogen + H2O = hydroxymethylbilane + 4 NH4(+) [RHEA:13185]
Step 4 of 4: uroporphyrinogen decarboxylase (EC 4.1.1.37). Genes: FZEAL_6466 (A0A8H4UII0)
  uroporphyrinogen III + 4 H(+) = coproporphyrinogen III + 4 CO2 [RHEA:19865]
  uroporphyrinogen I + 4 H(+) = coproporphyrinogen I + 4 CO2 [RHEA:31239]

Sub-pathway: protoporphyrin-IX from protoporphyrinogen-IX
Step 1 of 1: protoporphyrinogen oxidase (EC 1.3.3.4). Genes: FZEAL_4478 (A0A8H4ULL3)
  protoporphyrinogen IX + 3 O2 = protoporphyrin IX + 3 H2O2 [RHEA:25576]

Not placed at a step:
Other members. Genes: FZEAL_5201 (A0A8H4UKW0), FZEAL_2476 (A0A8H4UQQ1)
